Organism: Beta vulgaris
Source: MapMan bin assignment (PLAZA 5.0)

Large subunit (1):
EL10Ac6g15240

Small subunit (1):
EL10Ac3g06326

MapMan bin: Nucleotide metabolism > deoxynucleotides > biosynthesis > ribonucleoside-diphosphate reductase heterodimer
Identifier: 6.3.1.1
Parent bin: Nucleotide metabolism > deoxynucleotides > biosynthesis
Child terms with annotated genes: Nucleotide metabolism > deoxynucleotides > biosynthesis > ribonucleoside-diphosphate reductase heterodimer > large subunit (1); Nucleotide metabolism > deoxynucleotides > biosynthesis > ribonucleoside-diphosphate reductase heterodimer > small subunit (1)
